Protoporphyrin-IX biosynthesis in Leishmania tarentolae

Class: Porphyrin-containing compound metabolism. Proteins placed by automatic annotation (unreviewed entries).

Sub-pathway: protoporphyrinogen-IX from coproporphyrinogen-III (O2 route)
Step 1 of 1: coproporphyrinogen oxidase (EC 1.3.3.3). Genes: LtaPh_0612800 (A0A640K9D4)
  coproporphyrinogen III + O2 + 2 H(+) = protoporphyrinogen IX + 2 CO2 + 2 H2O [RHEA:18257]

Not placed at a step:
Other members. Genes: LtaPh_0306300 (A0A640K8V3)
